L-histidine biosynthesis in Ectocarpus crouaniorum
Subsystem of 16bestgem Ectocarpus crouaniorum 2c MALE, a genome-scale metabolic model of Ectocarpus crouaniorum. It holds 7 reactions and 6 genes.

1. 1-(5-Phospho-D-ribosyl)-ATP:pyrophosphate phosphoribosyl-transferase
   1-(5-phospho-β-D-ribosyl)-ATP + diphosphate <=> ATP + 5-phospho-α-D-ribose 1-diphosphate  (cytosol)
   Genes: E_crouaniorum_2c_M_contig24_7258_1

2. 5-Amino-2-oxopentanoate:2-oxoglutarate aminotransferase
   L-histidinol phosphate + 2-oxoglutarate <=> 3-(imidazol-4-yl)-2-oxopropyl phosphate + L-glutamate  (cytosol)
   Genes: E_crouaniorum_2c_M_contig1_94_1

3. Phosphoribosyl-ATP pyrophosphohydrolase
   1-(5-phospho-β-D-ribosyl)-ATP + H2O => 1-(5-phospho-β-D-ribosyl)-AMP + diphosphate + H+  (cytosol)
   Genes: E_crouaniorum_2c_M_contig30_9526_1

4. 1-(5-phospho-D-ribosyl)-AMP 1,6-hydrolase
   1-(5-phospho-β-D-ribosyl)-AMP + H2O => 1-(5-phospho-β-D-ribosyl)-5-[(5-phosphoribosylamino)methylideneamino]imidazole-4-carboxamide  (cytosol)
   Genes: E_crouaniorum_2c_M_contig30_9526_1

5. N-(5'-Phospho-D-ribosylformimino)-5-amino-1-
   1-(5-phospho-β-D-ribosyl)-5-[(5-phosphoribosylamino)methylideneamino]imidazole-4-carboxamide => phosphoribulosylformimino-AICAR-phosphate  (cytosol)
   Genes: (E_crouaniorum_2c_M_contig38_11341_1) or (E_crouaniorum_2c_M_contig1_94_1)

6. imidazoleglycerol-phosphate synthase
   phosphoribulosylformimino-AICAR-phosphate + L-glutamine => H+ + L-glutamate + D-erythro-1-(imidazol-4-yl)-glycerol 3-phosphate + 5-amino-1-(5-phospho-D-ribosyl)imidazole-4-carboxamide  (cytosol)
   Genes: E_crouaniorum_2c_M_contig36_10904_1

7. D-erythro-1-(Imidazol-4-yl)glycerol 3-phosphate hydro-lyase
   D-erythro-1-(imidazol-4-yl)-glycerol 3-phosphate => 3-(imidazol-4-yl)-2-oxopropyl phosphate + H2O  (cytosol)
   Genes: E_crouaniorum_2c_M_contig18_4167_1

Genes: E_crouaniorum_2c_M_contig24_7258_1, E_crouaniorum_2c_M_contig36_10904_1, E_crouaniorum_2c_M_contig1_94_1, E_crouaniorum_2c_M_contig30_9526_1, E_crouaniorum_2c_M_contig18_4167_1, E_crouaniorum_2c_M_contig38_11341_1